Protein lipoylation via exogenous pathway in Lachancea fermentati

Class: Protein modification. Proteins placed by automatic annotation (unreviewed entries).

Other members. Genes: LAFE_0F08900G (A0A1G4MFC3)
